Organism: Citrobacter telavivensis. Proteins placed by automatic annotation (unreviewed entries).

Member: (4S)-4-hydroxy-2-oxoglutarate aldolase (EC 4.1.3.42); 2-dehydro-3-deoxy-phosphogluconate aldolase (EC 4.1.2.14). Genes: eda (GBB84_11445, A0A6L5EAA5)
  (4S)-4-hydroxy-2-oxoglutarate = glyoxylate + pyruvate [RHEA:35639]
  2-dehydro-3-deoxy-6-phospho-D-gluconate = D-glyceraldehyde 3-phosphate + pyruvate [RHEA:17089]

Pathway: glyoxylate and dicarboxylate metabolism (carbohydrate metabolism) in Citrobacter telavivensis.
